A KEGG organism pathway
Organism: Desmodus rotundus (common vampire bat) (Eukaryotes > Animals > Mammals > Chiroptera)
Projected from a reference pathway through KEGG orthologs, so not all of it need apply to this organism.

## Interactions and regulation (reference wiring, genes placed by orthology)
  Key: -> activation, -| inhibition, => induced expression, =| repressed expression, --- binding, -+- dissociation, ..> indirect effect, -/- lost interaction, ... state change.
  PRL -> PRLR
  PRLR -> JAK2
  JAK2 -> SHC1 group (SHC1, SHC2, SHC3, SHC4)
  SHC1 group -> SRC; GRB2
  SRC -> PIK3CD group (PIK3CD, PIK3CA, PIK3CB, PIK3R2, PIK3R3, PIK3R1)
  PIK3CD group -> Phosphatidylinositol-3,4,5-trisphosphate
  Phosphatidylinositol-3,4,5-trisphosphate -> AKT1/AKT3/AKT2
  AKT1/AKT3/AKT2 -| FOXO3 (phosphorylation)
  FOXO3 => GALT
  GRB2 -> SOS1/SOS2
  SOS1/SOS2 -> HRAS group (HRAS, KRAS, NRAS, 112304041 [KRAS])
  HRAS group -> RAF1; MAPK9/MAPK8/MAPK10
  MAPK9/MAPK8/MAPK10 -> MAPK14 group (MAPK14, MAPK13, MAPK12, MAPK11)
  MAPK14 group -> MAPK1/MAPK3
  MAPK1/MAPK3 -> FOS (indirect effect)
  FOS => CCND1
  RAF1 -> MAP2K1/MAP2K2 (phosphorylation)
  RAF1 -> PIK3CD group
  RAF1 -> Phosphatidylinositol-3,4,5-trisphosphate
  AKT1/AKT3/AKT2 -| GSK3B (phosphorylation)
  GSK3B -| CCND1 (phosphorylation)
  MAP2K1/MAP2K2 -> MAPK1/MAPK3 (phosphorylation)
  JAK2 -> STAT1 group (STAT1, STAT3, STAT5B, 112298561 [STAT5A])
  STAT1 group => CCND1; CISH; TNFSF11; 112320037 [CSN2]/112320643 [CSN2]; LHCGR; ESR1/ESR2; IRF1; TH; PRLR; SLC2A2; GCK; CCND2
  CISH -| PRLR
  SOCS1 group (SOCS1, SOCS3, SOCS4, SOCS5, SOCS7, SOCS6) -| JAK2; STAT1 group
  TNFSF11 -> TNFRSF11A
  TNFRSF11A -> NFKB1/RELA (indirect effect)
  NFKB1/RELA => CCND1
  CGA/LHB -> LHCGR
  LHCGR -> CYP17A1 (indirect effect)

## Genes
  TH (112317145): tyrosine 3-monooxygenase isoform X1 [K00501; EC 1.14.16.2]
  CYP17A1 (112300189): steroid 17-alpha-hydroxylase/17,20 lyase [K00512; EC 1.14.14.19, 1.14.14.32]
  PIK3CD (112299448): phosphatidylinositol 4,5-bisphosphate 3-kinase catalytic subunit delta isoform [K00922; EC 2.7.1.153]
  PIK3CA (112307667): phosphatidylinositol 4,5-bisphosphate 3-kinase catalytic subunit alpha isoform [K00922; EC 2.7.1.153]
  PIK3CB (112310002): phosphatidylinositol 4,5-bisphosphate 3-kinase catalytic subunit beta isoform isoform X1 [K00922; EC 2.7.1.153]
  GALT (112304471): galactose-1-phosphate uridylyltransferase [K00965; EC 2.7.7.12]
  NFKB1 (112317867): nuclear factor NF-kappa-B p105 subunit isoform X1 [K02580]
  PIK3R2 (112305224): phosphatidylinositol 3-kinase regulatory subunit beta [K02649]
  PIK3R3 (112314466): phosphoinositide-3-kinase regulatory subunit alpha/beta/delta [K02649]
  PIK3R1 (112321016): phosphatidylinositol 3-kinase regulatory subunit alpha isoform X1 [K02649]
  HRAS (112317099): GTPase HRas isoform X1 [K02833]
  GSK3B (112320540): glycogen synthase kinase-3 beta isoform X1 [K03083; EC 2.7.11.26]
  SOS1 (112297971): son of sevenless homolog 1 isoform X1 [K03099]
  SOS2 (112310995): son of sevenless homolog 2 [K03099]
  LHCGR (112298164): lutropin-choriogonadotropic hormone receptor [K04248]
  GRB2 (112298645): growth factor receptor-bound protein 2 [K04364]
  RAF1 (112301126): RAF proto-oncogene serine/threonine-protein kinase isoform X1 [K04366; EC 2.7.11.1]
  MAP2K1 (112311345): dual specificity mitogen-activated protein kinase kinase 1 [K04368; EC 2.7.12.2]
  MAP2K2 (112312483): dual specificity mitogen-activated protein kinase kinase 2 [K04369; EC 2.7.12.2]
  MAPK1 (112301746): mitogen-activated protein kinase 1 [K04371; EC 2.7.11.24]
  MAPK3 (112304801): mitogen-activated protein kinase 3 [K04371; EC 2.7.11.24]
  FOS (112311412): proto-oncogene c-Fos [K04379]
  MAPK9 (112296379): mitogen-activated protein kinase 9 isoform X1 [K04440; EC 2.7.11.24]
  MAPK8 (112305558): mitogen-activated protein kinase 8 isoform X1 [K04440; EC 2.7.11.24]
  MAPK10 (112317841): mitogen-activated protein kinase 10 isoform X1 [K04440; EC 2.7.11.24]
  MAPK14 (112302047): mitogen-activated protein kinase 14 isoform X1 [K04441; EC 2.7.11.24]
  MAPK13 (112302140): mitogen-activated protein kinase 13 [K04441; EC 2.7.11.24]
  MAPK12 (112321896): mitogen-activated protein kinase 12 [K04441; EC 2.7.11.24]
  MAPK11 (112322057): mitogen-activated protein kinase 11-like [K04441; EC 2.7.11.24]
  JAK2 (112299737): tyrosine-protein kinase JAK2 [K04447; EC 2.7.10.2]
  AKT1 (112311458): RAC-alpha serine/threonine-protein kinase isoform X1 [K04456; EC 2.7.11.1]
  AKT3 (112318919): RAC-gamma serine/threonine-protein kinase [K04456; EC 2.7.11.1]
  AKT2 (112320130): RAC-beta serine/threonine-protein kinase [K04456; EC 2.7.11.1]
  CCND1 (112317273): G1/S-specific cyclin-D1 [K04503]
  STAT3 (112298562): signal transducer and activator of transcription 3 isoform X1 [K04692]
  SOCS1 (112314971): suppressor of cytokine signaling 1 [K04694]
  SOCS3 (112298802): suppressor of cytokine signaling 3 [K04696]
  SOCS4 (112311535): suppressor of cytokine signaling 4 [K04697]
  SOCS5 (112297942): suppressor of cytokine signaling 5 [K04698]
  SOCS7 (112316231): suppressor of cytokine signaling 6/7 [K04699]
  SOCS6 (112322723): suppressor of cytokine signaling 6/7 [K04699]
  CISH (112309649): cytokine inducible SH2-containing protein [K04701]
  RELA (112317202): transcription factor p65 [K04735]
  PRLR (112321146): prolactin receptor [K05081]
  TNFRSF11A (112322858): tumor necrosis factor receptor superfamily member 11A [K05147]
  PRL (112309295): prolactin [K05439]
  TNFSF11 (112311127): tumor necrosis factor ligand superfamily member 11 [K05473]
  SRC (112303920): proto-oncogene tyrosine-protein kinase Src [K05704; EC 2.7.10.2]
  SHC1 (112316734): LOW QUALITY PROTEIN: SHC-transforming protein 1 [K06279]
  SLC2A2 (112304870): solute carrier family 2, facilitated glucose transporter member 2 [K07593]
  112304041: GTPase KRas [K07827]
  KRAS (112318275): LOW QUALITY PROTEIN: GTPase KRas [K07827]
  NRAS (112313707): GTPase NRas [K07828]
  LHB (112310212): lutropin subunit beta [K08521]
  CGA (112297422): glycoprotein hormones alpha chain [K08522]
  ESR1 (112297404): estrogen receptor alpha [K08550]
  ESR2 (112311780): estrogen receptor beta [K08551]
  FOXO3 (112296999): forkhead box protein O3 [K09408]
  IRF1 (112318138): interferon regulatory factor 1 [K09444]
  CCND2 (112312821): G1/S-specific cyclin-D2 [K10151]
  STAT1 (112307780): signal transducer and activator of transcription 1-alpha/beta isoform X1 [K11220]
  112298561: signal transducer and activator of transcription 5A [K11223]
  STAT5B (112298560): signal transducer and activator of transcription 5B [K11224]
  GCK (112306978): glucokinase [K12407; EC 2.7.1.2]
  112320037: beta-casein-like isoform X1 [K17107]
  112320643: beta-casein-like [K17107]
  SHC2 (112312297): SHC-transforming protein 2 [K17447]
  SHC3 (112307260): SHC-transforming protein 3 [K17448]
  SHC4 (112311774): SHC-transforming protein 4 [K17449]

The pathway described above: Prolactin signaling pathway - Desmodus rotundus (common vampire bat)
KEGG pathway dro04917
Class: Organismal Systems > Endocrine system
